GDP-L-fucose biosynthesis via de novo pathway in Hoylesella marshii DSM 16973 = JCM 13450

Class: Nucleotide-sugar biosynthesis. Proteins placed by automatic annotation (unreviewed entries).

Sub-pathway: GDP-L-fucose from GDP-alpha-D-mannose
Step 2 of 2: GDP-L-fucose synthase (EC 1.1.1.271). Genes: fcl (HMPREF0658_0717, E0NRB6)
  GDP-beta-L-fucose + NADP(+) = GDP-4-dehydro-alpha-D-rhamnose + NADPH + H(+) [RHEA:18885]
